CYP2B6: predicted functional interactions
Reactome functional interaction network. Organism: Homo sapiens.

- CYP2B6 has a predicted functional interaction (classifier score) with CYP2E1 (0.94).